Organism: Roseiarcus fermentans. Proteins placed by automatic annotation (unreviewed entries).

Sub-pathway: 3-deoxy-D-manno-octulosonate from D-ribulose 5-phosphate
Step 2 of 3: 3-deoxy-8-phosphooctulonate synthase (EC 2.5.1.55). Genes: kdsA (DFR50_13941, A0A366EQJ4)
  D-arabinose 5-phosphate + phosphoenolpyruvate + H2O = 3-deoxy-alpha-D-manno-2-octulosonate-8-phosphate + phosphate [RHEA:14053]

Pathway: 3-deoxy-D-manno-octulosonate biosynthesis (carbohydrate biosynthesis) in Roseiarcus fermentans.
